Biosynthesis of unsaturated fatty acids - Rhodomicrobium vannielii
KEGG pathway rva01040
Organism: Rhodomicrobium vannielii (Prokaryotes > Bacteria > Alphaproteobacteria > Rhodomicrobium)
Projected from a reference pathway through KEGG orthologs, so not all of it need apply to this organism.
Class: Metabolism > Lipid metabolism

Reactions
Palmitoyl-CoA => Hexadecanoic acid. Palmitoyl-CoA + H2O <=> CoA + Hexadecanoic acid (R01274, EC 3.1.2.2, 3.1.2.20, 3.1.2.-). Catalysed by acyl-CoA thioesterase I: Rvan_2309; acyl-CoA thioesterase II: Rvan_0135.
